TCA cycle in Longicatena caecimuris 3BBH23

Genome GCF_018406465.1 (Erysipelotrichia); 5 of 16 orthologous groups present.

- GltA, Citrate synthase (COG0372; EC 2.3.3.16): KJS44_RS10295 (WP_008687513.1, 444 aa)
- AcnA, Aconitase A (COG1048; EC 4.2.1.3): KJS44_RS10300 (WP_008687511.1, 639 aa)
- LeuB, Isocitrate dehydrogenase (COG0473; EC 1.1.1.42): KJS44_RS05190 (WP_008689115.1, 359 aa), KJS44_RS10290 (WP_008687515.1, 331 aa)
- FumC, Fumarase hydratase, class II (COG0114; EC 4.2.1.2): KJS44_RS10485 (WP_008687455.1, 455 aa)
- Mdh, Malate dehydrogenase (COG0039; EC 1.1.1.37): KJS44_RS10745 (WP_008687399.1, 316 aa)
Not found in this genome: AcnB (COG1049), Icd (COG0538), IcdM (COG2838), SucA (COG0567), SucD (COG0074), SucC (COG0045), SdhA (COG1053), SdhB/FrdB (COG0479), TtdA (COG1951), FumA (COG1838), AllD (COG2055)
